Glutathione metabolism - Pseudobutyrivibrio xylanivorans
KEGG pathway pxv00480
Organism: Pseudobutyrivibrio xylanivorans (Prokaryotes > Bacteria > Clostridia > Pseudobutyrivibrio)
Derived from the reference map by orthology, which does not show that the pathway is active here.
Class: Metabolism > Metabolism of other amino acids

[Reactions]
- Glutathione => Glutathione disulfide. Hydrogen peroxide + 2 Glutathione <=> Glutathione disulfide + 2 H2O (R00274, EC 1.11.1.9). Catalysed by glutathione peroxidase: FXF36_05975.
- Cys-Gly => Glycine + L-Cysteine. Cys-Gly + H2O <=> L-Cysteine + Glycine (R00899, EC 3.4.13.-). Catalysed by dipeptidase D: FXF36_03965.
- R-S-Cysteinylglycine => S-Substituted L-cysteine + Glycine. R-S-Cysteinylglycine + H2O <=> S-Substituted L-cysteine + Glycine (R04951, EC 3.4.13.-). Catalysed by dipeptidase D: FXF36_03965.
- NADP+ => NADPH. Isocitrate + NADP+ <=> 2-Oxoglutarate + CO2 + NADPH + H+ (R00267, EC 1.1.1.42). Catalysed by isocitrate dehydrogenase: FXF36_12740.
- Putrescine => Spermidine. S-Adenosylmethioninamine + Putrescine <=> 5'-Methylthioadenosine + Spermidine (R01920, EC 2.5.1.16). Catalysed by spermidine synthase: speE (FXF36_08540).
- Cadaverine => Aminopropylcadaverine. S-Adenosylmethioninamine + Cadaverine <=> 5'-Methylthioadenosine + Aminopropylcadaverine (R08359, EC 2.5.1.16). Catalysed by spermidine synthase: speE.
